AGORA2 Enterococcus massiliensis DSM 100308: Plant polysaccharide degradation
Organism: Enterococcus massiliensis DSM 100308
4 reactions and 4 genes.

1. a-galactosidase (melibiose), EC 3.2.1.22
   Water + Melibiose -> D-Galactose + D-glucose  (cytosol)
   Genes: BN1875_RS02360 or BN1875_RS04515 or BN1875_RS04520

2. a-galactosidase (stachyose), EC 3.2.1.22
   Water + Stachyose <-> D-Galactose + Raffinose  (cytosol)
   Genes: BN1875_RS02360 or BN1875_RS04515 or BN1875_RS04520

3. Raffinose galactohydrolase, EC 3.2.1.22
   Water + Raffinose -> D-Galactose + Sucrose  (cytosol)
   Genes: BN1875_RS04515 or BN1875_RS02360 or BN1875_RS04520

4. sucrose hydrolyzing enzyme, EC 3.2.1.26
   Water + Sucrose -> D-Fructose + D-glucose  (cytosol)
   Genes: BN1875_RS09700

Genes: BN1875_RS02360, BN1875_RS04515, BN1875_RS04520, BN1875_RS09700